AGORA2 Dorea longicatena ERR1204063: Histidine metabolism
Organism: Dorea longicatena ERR1204063
11 reactions and 11 genes.

- ATP + 5-Phospho-alpha-D-ribose 1-diphosphate -> Diphosphate + 1-(5-Phosphoribosyl)-ATP in the cytosol. ATP phosphoribosyltransferase (EC 2.4.2.17), encoded by ERR1204063.contigs.RAST.CDS.2304 or (unknown gene and ERR1204063.contigs.RAST.CDS.2305).
- H2O + 1-(5-Phosphoribosyl)-ATP -> H+ + Diphosphate + 1-(5-Phosphoribosyl)-AMP in the cytosol. phosphoribosyl-ATP pyrophosphatase (EC 3.6.1.31), encoded by ERR1204063.contigs.RAST.CDS.2301 and ERR1204063.contigs.RAST.CDS.2301.
- H2O + 1-(5-Phosphoribosyl)-AMP -> 1-(5-Phosphoribosyl)-5-[(5-phosphoribosylamino)methylideneamino]imidazole-4-carboxamide in the cytosol. phosphoribosyl-AMP cyclohydrolase (EC 3.5.4.19), encoded by ERR1204063.contigs.RAST.CDS.2301 and ERR1204063.contigs.RAST.CDS.2301.
- 1-(5-Phosphoribosyl)-5-[(5-phosphoribosylamino)methylideneamino]imidazole-4-carboxamide <-> 5-[(5-phospho-1-deoxyribulos-1-ylamino)methylideneamino]-1-(5-phosphoribosyl)imidazole-4-carboxamide in the cytosol. 1-(5-phosphoribosyl)-5-[(5-phosphoribosylamino)methylideneamino)imidazole-4-carboxamide isomerase (EC 5.3.1.16), encoded by ERR1204063.contigs.RAST.CDS.2167 or ERR1204063.contigs.RAST.CDS.2301.
- L-glutamine + 5-[(5-phospho-1-deoxyribulos-1-ylamino)methylideneamino]-1-(5-phosphoribosyl)imidazole-4-carboxamide -> 5-Amino-1-(5-Phospho-D-ribosyl)imidazole-4-carboxamide + D-erythro-1-(Imidazol-4-yl)glycerol 3-phosphate + L-glutamate + H+ in the cytosol. Imidazole-glycerol-3-phosphate synthase (EC 2.4.2.-), encoded by ERR1204063.contigs.RAST.CDS.1731 and ERR1204063.contigs.RAST.CDS.1730.
- D-erythro-1-(Imidazol-4-yl)glycerol 3-phosphate -> H2O + 3-(Imidazol-4-yl)-2-oxopropyl phosphate in the cytosol. imidazoleglycerol-phosphate dehydratase (EC 4.2.1.19), encoded by ERR1204063.contigs.RAST.CDS.2302.
- 2-Oxoglutarate + L-Histidinol phosphate <-> L-glutamate + 3-(Imidazol-4-yl)-2-oxopropyl phosphate in the cytosol. Histidinol-phosphate aminotransferase (EC 2.6.1.9), encoded by unknown gene and ERR1204063.contigs.RAST.CDS.812.
- H2O + L-Histidinol phosphate -> L-Histidinol + phosphate in the cytosol. histidinol-phosphatase (EC 3.1.3.15), encoded by ERR1204063.contigs.RAST.CDS.2383.
- L-Histidinol + NAD+ <-> H+ + L-Histidinal + NADH in the cytosol. L-histidinol:NAD+ oxidoreductase, encoded by ERR1204063.contigs.RAST.CDS.2303.
- H2O + L-Histidinal + NAD+ -> 2 H+ + L-histidine + NADH in the cytosol. L-histidinal:NAD+ oxidoreductase, encoded by ERR1204063.contigs.RAST.CDS.2303.
- H2O + imidazole-4-acetaldehyde + NAD+ -> 2 H+ + imidazol-4-ylacetate + NADH in the cytosol. Imidazole Acetaldeyde Dehydrogenase (EC 1.2.1.3), encoded by ERR1204063.contigs.RAST.CDS.861.

Genes: ERR1204063.contigs.RAST.CDS.2304, ERR1204063.contigs.RAST.CDS.2305, ERR1204063.contigs.RAST.CDS.2303, ERR1204063.contigs.RAST.CDS.2383, ERR1204063.contigs.RAST.CDS.812, ERR1204063.contigs.RAST.CDS.1731, ERR1204063.contigs.RAST.CDS.1730, ERR1204063.contigs.RAST.CDS.2302, ERR1204063.contigs.RAST.CDS.861, ERR1204063.contigs.RAST.CDS.2301, ERR1204063.contigs.RAST.CDS.2167